Organism: Citrus clementina
Source: MapMan bin assignment (PLAZA 5.0)

Component SF3B1 (1):
- LOC18055335 (splicing factor 3B subunit 1)

Component SF3B2 (2):
- LOC18053332 (splicing factor 3B subunit 2)
- Ciclev10006607m.g

Component SF3B3 (1):
- LOC18043959 (spliceosome-associated protein 130 A)

Component SF3B4 (1):
LOC18037130

Component SF3B5 (2):
LOC18038009 LOC18032668

Component SF3B6 (1):
- LOC18050803 (splicing factor 3B subunit 6-like protein)

MapMan bin: RNA processing > pre-mRNA splicing > U2-type-intron-specific major spliceosome > U2 small nuclear ribonucleoprotein particle (snRNP) > splicing factor 3B complex
Identifier: 16.2.1.2.4
Parent bin: RNA processing > pre-mRNA splicing > U2-type-intron-specific major spliceosome > U2 small nuclear ribonucleoprotein particle (snRNP)
Child terms with annotated genes: RNA processing > pre-mRNA splicing > U2-type-intron-specific major spliceosome > U2 small nuclear ribonucleoprotein particle (snRNP) > splicing factor 3B complex > component SF3B1 (1); RNA processing > pre-mRNA splicing > U2-type-intron-specific major spliceosome > U2 small nuclear ribonucleoprotein particle (snRNP) > splicing factor 3B complex > component SF3B2 (2); RNA processing > pre-mRNA splicing > U2-type-intron-specific major spliceosome > U2 small nuclear ribonucleoprotein particle (snRNP) > splicing factor 3B complex > component SF3B3 (1); RNA processing > pre-mRNA splicing > U2-type-intron-specific major spliceosome > U2 small nuclear ribonucleoprotein particle (snRNP) > splicing factor 3B complex > component SF3B4 (1); RNA processing > pre-mRNA splicing > U2-type-intron-specific major spliceosome > U2 small nuclear ribonucleoprotein particle (snRNP) > splicing factor 3B complex > component SF3B5 (2); RNA processing > pre-mRNA splicing > U2-type-intron-specific major spliceosome > U2 small nuclear ribonucleoprotein particle (snRNP) > splicing factor 3B complex > component SF3B6 (1)
